RNA processing > organelle machinery > post-transcriptional gene expression regulation
Physcomitrium patens, MapMan bin assignment (PLAZA 5.0)

Identifier: 16.11.5
Parent bin: RNA processing > organelle machinery
Child terms with annotated genes: RNA processing > organelle machinery > post-transcriptional gene expression regulation > plastidial mRNA chaperone (RLSB/BSF) (3); RNA processing > organelle machinery > post-transcriptional gene expression regulation > plastidial mRNA processing factor (CRP1) (1); RNA processing > organelle machinery > post-transcriptional gene expression regulation > plastidial mRNA processing factor (PPR10) (2); RNA processing > organelle machinery > post-transcriptional gene expression regulation > plastidial transcript stability factor (HCF152) (1); RNA processing > organelle machinery > post-transcriptional gene expression regulation > plastidial transcript stability factor (HCF107) (1); RNA processing > organelle machinery > post-transcriptional gene expression regulation > plastidial RNA processing factor (PPR287) (3)

RNA processing > organelle machinery > post-transcriptional gene expression regulation > plastidial mRNA chaperone (RLSB/BSF) (3):
LOC112272688, LOC112291752, LOC112295184

RNA processing > organelle machinery > post-transcriptional gene expression regulation > plastidial mRNA processing factor (CRP1) (1):
- LOC112288577 (uncharacterized LOC112288577)

RNA processing > organelle machinery > post-transcriptional gene expression regulation > plastidial mRNA processing factor (PPR10) (2):
LOC112275052, LOC112283763

RNA processing > organelle machinery > post-transcriptional gene expression regulation > plastidial transcript stability factor (HCF152) (1):
LOC112289486

RNA processing > organelle machinery > post-transcriptional gene expression regulation > plastidial transcript stability factor (HCF107) (1):
LOC112282166

RNA processing > organelle machinery > post-transcriptional gene expression regulation > plastidial RNA processing factor (PPR287) (3):
- LOC112277990 (uncharacterized LOC112277990)
- LOC112283451 (uncharacterized LOC112283451)
- LOC112293396 (uncharacterized LOC112293396)
